One subsystem of EMBL GEMs Aquimarina longa SW024, a genome-scale metabolic model of Aquimarina longa SW024: 12 reactions and 12 genes.
The model file names no subsystems; reactions are grouped by the subsystem or pathway that their identifiers have in BiGG, VMH, KEGG or MetaCyc, so a group may be only a fragment of its pathway.

1. Aspartate kinase, EC 2.7.2.4
   L-Aspartate + ATP <=> 4-Phospho-L-aspartate + ADP  (cytosol)
   Genes: WP_062058105.1 or WP_062060608.1

2. Aspartate-semialdehyde dehydrogenase, EC 1.2.1.11
   L-Aspartate 4-semialdehyde + Nicotinamide adenine dinucleotide phosphate + Phosphate <=> 4-Phospho-L-aspartate + H+ + Nicotinamide adenine dinucleotide phosphate - reduced  (cytosol)
   Genes: WP_062053687.1

3. L-allo-threonine dehydrogenase, EC 1.1.1.381
   L-Allo-threonine + Nicotinamide adenine dinucleotide phosphate <=> L-2-Amino-3-oxobutanoate + H+ + Nicotinamide adenine dinucleotide phosphate - reduced  (cytosol)
   Genes: WP_062057318.1

4. Homoserine dehydrogenase (NADPH), EC 1.1.1.3
   L-Homoserine + Nicotinamide adenine dinucleotide phosphate <=> L-Aspartate 4-semialdehyde + H+ + Nicotinamide adenine dinucleotide phosphate - reduced  (cytosol)
   Genes: WP_062058105.1

5. Dihydrodipicolinate synthase
   L-Aspartate 4-semialdehyde + Pyruvate => 2,3-Dihydrodipicolinate + H+ + 2 H2O  (cytosol)
   Genes: WP_062054610.1 or WP_062060518.1

6. Dihydrodipicolinate reductase (NADPH), EC 1.3.1.26
   2,3-Dihydrodipicolinate + H+ + Nicotinamide adenine dinucleotide phosphate - reduced => Nicotinamide adenine dinucleotide phosphate + 2,3,4,5-Tetrahydrodipicolinate  (cytosol)
   Genes: WP_062060788.1

7. Tetrahydrodipicolinate succinylase, EC 2.3.1.117
   H2O + Succinyl-CoA + 2,3,4,5-Tetrahydrodipicolinate => Coenzyme A + N-Succinyl-2-L-amino-6-oxoheptanedioate  (cytosol)
   Genes: WP_062059551.1

8. Succinyldiaminopimelate transaminase, EC 2.6.1.17
   2-Oxoglutarate + N-Succinyl-LL-2,6-diaminoheptanedioate <=> L-Glutamate + N-Succinyl-2-L-amino-6-oxoheptanedioate  (cytosol)
   Genes: WP_062056179.1

9. Succinyl-diaminopimelate desuccinylase, EC 3.5.1.18
   H2O + N-Succinyl-LL-2,6-diaminoheptanedioate => LL-2,6-Diaminoheptanedioate + Succinate  (cytosol)

10. Diaminopimelate epimerase, EC 5.1.1.7
   LL-2,6-Diaminoheptanedioate <=> Meso-2,6-Diaminoheptanedioate  (cytosol)
   Genes: WP_062060555.1

11. Diaminopimelate decarboxylase, EC 4.1.1.20
   Meso-2,6-Diaminoheptanedioate + H+ => CO2 + L-Lysine  (cytosol)
   Genes: WP_062059654.1

12. Threonine synthase, EC 4.2.3.1
   H2O + O-Phospho-L-homoserine => Phosphate + L-Threonine  (cytosol)
   Genes: WP_062058099.1

Genes: WP_062053687.1, WP_062058105.1, WP_062060608.1, WP_062057318.1, WP_062059654.1, WP_062060555.1, WP_062060788.1, WP_062054610.1, WP_062060518.1, WP_062056179.1, WP_062059551.1, WP_062058099.1

Subsystem: Threonine and Lysine Metabolism